Heme O biosynthesis in Gemmobacter aquatilis

Class: Porphyrin-containing compound metabolism. Proteins placed by automatic annotation (unreviewed entries).

Sub-pathway: heme O from protoheme
Step 1 of 1: heme o synthase (EC 2.5.1.141). Genes: ctaB (SAMN04488103_102601, A0A1H8CRM3)
  heme b + (2E,6E)-farnesyl diphosphate + H2O = Fe(II)-heme o + diphosphate [RHEA:28070]
